MapMan bin: Cellular respiration > oxidative phosphorylation > NADH dehydrogenase complex > non-core modules > alpha subcomplex > component NDUFA13/B16.6
Species: Marchantia polymorpha
Database: MapMan bin assignment (MapMan store resource 538)
Identifier: 2.4.1.4.1.11
Parent bin: Cellular respiration > oxidative phosphorylation > NADH dehydrogenase complex > non-core modules > alpha subcomplex

Genes assigned to this bin (1):
- mapoly0001s0090
